Pentose and glucuronate interconversions - Luteimonas granuli
KEGG pathway lug00040
Organism: Luteimonas granuli (Prokaryotes > Bacteria > other Gammaproteobacteria > Luteimonas)
Projected from a reference pathway through KEGG orthologs, so not all of it need apply to this organism.
Only part of this genome's gene assignments is listed here.
Class: Metabolism > Carbohydrate metabolism

Reactions:
UDP-glucose <=> UDP-glucuronate. UDP-glucose + H2O + 2 NAD+ <=> UDP-glucuronate + 2 NADH + 2 H+ (R00286, EC 1.1.1.22). Catalysed by UDPglucose 6-dehydrogenase: FPZ22_13295.
